Beta-carotene biosynthesis in Dinothrombium tinctorium

Class: Carotenoid biosynthesis. Proteins placed by automatic annotation (unreviewed entries).

Member: lycopene beta-cyclase (EC 5.5.1.19); 15-cis-phytoene synthase (EC 2.5.1.32). Genes: B4U79_04440 (A0A3S4R4Y5)
  gamma-carotene = all-trans-beta-carotene [RHEA:32239]
  all-trans-lycopene = gamma-carotene [RHEA:32219]
  2 (2E,6E,10E)-geranylgeranyl diphosphate = 15-cis-phytoene + 2 diphosphate [RHEA:34475]
